A KEGG organism pathway
Organism: Sulfitobacter faviae (Prokaryotes > Bacteria > Alphaproteobacteria > Sulfitobacter)
Derived from the reference map by orthology, which does not show that the pathway is active here.

## Reaction sequence 1 (genes listed for only part of it)
1) L-Aspartate => 4-Phospho-L-aspartate. ATP + L-Aspartate <=> ADP + 4-Phospho-L-aspartate (R00480, EC 2.7.2.4). Catalysed by aspartate kinase: PL335_04065, PL335_15530.
2) 4-Phospho-L-aspartate => L-Aspartate 4-semialdehyde. L-Aspartate 4-semialdehyde + Orthophosphate + NADP+ <=> 4-Phospho-L-aspartate + NADPH + H+ (R02291, EC 1.2.1.11). Catalysed by aspartate-semialdehyde dehydrogenase: PL335_01695.
3) L-Aspartate 4-semialdehyde <=> L-Homoserine. L-Homoserine + NAD+ <=> L-Aspartate 4-semialdehyde + NADH + H+ (R01773, EC 1.1.1.3). Catalysed by homoserine dehydrogenase: PL335_04970. Alternatively: L-Homoserine + NADP+ <=> L-Aspartate 4-semialdehyde + NADPH + H+ (R01775, EC 1.1.1.3). Catalysed by homoserine dehydrogenase: PL335_04970.
4) L-Homoserine <=> O-Succinyl-L-homoserine. Succinyl-CoA + L-Homoserine <=> CoA + O-Succinyl-L-homoserine (R01777, EC 2.3.1.46). Catalysed by homoserine O-succinyltransferase/O-acetyltransferase: metA (PL335_06890).
5) O-Succinyl-L-homoserine => L-Cystathionine. O-Succinyl-L-homoserine + L-Cysteine <=> L-Cystathionine + Succinate (R03260, EC 2.5.1.48). Catalysed by cystathionine gamma-synthase: PL335_09855.
6) From the product of step 3: L-Homoserine => O-Phospho-L-homoserine. Reaction R01771. No gene is listed for this step.
7) O-Phospho-L-homoserine => L-Cystathionine. Reaction R13363. No gene is listed for this step.
8) L-Cystathionine => L-Homocysteine. L-Cystathionine + H2O <=> L-Homocysteine + Ammonia + Pyruvate (R01286, EC 4.4.1.13). Catalysed by cysteine-S-conjugate beta-lyase: PL335_14805.
9) L-Homocysteine => L-Methionine. 5-Methyltetrahydrofolate + L-Homocysteine <=> Tetrahydrofolate + L-Methionine (R00946, EC 2.1.1.13). Catalysed by 5-methyltetrahydrofolate--homocysteine methyltransferase: PL335_07540, bmt (PL335_08160).

## Reaction sequence 2
1) L-Serine <=> O-Acetyl-L-serine. L-Serine + Acetyl-CoA <=> O-Acetyl-L-serine + CoA (R00586, EC 2.3.1.30). Catalysed by serine O-acetyltransferase: cysE (PL335_09105).
2) O-Acetyl-L-serine + Hydrogen sulfide => L-Cysteine. O-Acetyl-L-serine + Hydrogen sulfide <=> L-Cysteine + Acetate (R00897, EC 2.5.1.47). Catalysed by cysteine synthase: PL335_07990.

## Reaction sequence 3 (genes listed for only part of it)
1) L-Methionine => S-Adenosyl-L-methionine. Orthophosphate + Diphosphate + S-Adenosyl-L-methionine <=> ATP + L-Methionine + H2O (R00177, EC 2.5.1.6). Catalysed by S-adenosylmethionine synthetase: metK (PL335_11070).
2) S-Adenosyl-L-methionine => S-Adenosyl-L-homocysteine. Reaction R04858. No gene is listed for this step.
3) S-Adenosyl-L-homocysteine => L-Homocysteine. S-Adenosyl-L-homocysteine + H2O <=> Adenosine + L-Homocysteine (R00192, EC 3.13.2.1). Catalysed by adenosylhomocysteinase: ahcY (PL335_00500).
4) L-Serine + L-Homocysteine => L-Cystathionine. Reaction R01290. No gene is listed for this step.

## Further reactions
5'-Methylthioadenosine => S-Methyl-5-thio-D-ribose 1-phosphate. 5'-Methylthioadenosine + Orthophosphate <=> Adenine + S-Methyl-5-thio-D-ribose 1-phosphate (R01402, EC 2.4.2.28). Catalysed by 5'-methylthioadenosine phosphorylase: PL335_04010; purine-nucleoside/S-methyl-5'-thioadenosine phosphorylase / adenosine deaminase: pgeF (PL335_03375).
L-Methionine => Methanethiol. L-Methionine + H2O <=> Methanethiol + Ammonia + 2-Oxobutanoate (R00654, EC 4.4.1.11). Catalysed by methionine-gamma-lyase: PL335_15630.
Methanethiol => L-Methionine. O-Acetyl-L-homoserine + Methanethiol <=> L-Methionine + Acetate (R00651, EC 2.5.1.49). Catalysed by O-acetylhomoserine (thiol)-lyase: PL335_10190.
L-Homoserine => O-Acetyl-L-homoserine. Acetyl-CoA + L-Homoserine <=> CoA + O-Acetyl-L-homoserine (R01776, EC 2.3.1.31). Catalysed by homoserine O-succinyltransferase/O-acetyltransferase: metA.
O-Acetyl-L-homoserine => L-Homocysteine. O-Acetyl-L-homoserine + Hydrogen sulfide <=> L-Homocysteine + Acetate (R01287, EC 2.5.1.49). Catalysed by O-acetylhomoserine (thiol)-lyase: PL335_10190.
O-Acetyl-L-homoserine => L-Homocysteine. O-Acetyl-L-homoserine + Thiosulfate + Thioredoxin + H+ <=> L-Homocysteine + Sulfite + Thioredoxin disulfide + Acetate (R02026). Catalysed by cystathionine gamma-synthase: PL335_09855; O-acetylhomoserine (thiol)-lyase: PL335_10190.
O-Acetyl-L-homoserine => L-Cystathionine. O-Acetyl-L-homoserine + L-Cysteine <=> L-Cystathionine + Acetate (R03217, EC 2.5.1.48). Catalysed by cystathionine gamma-synthase: PL335_09855.
O-Succinyl-L-homoserine => 2-Oxobutanoate. O-Succinyl-L-homoserine + H2O <=> 2-Oxobutanoate + Succinate + Ammonia (R00999, EC 2.5.1.48). Catalysed by cystathionine gamma-synthase: PL335_09855.
2-Oxobutanoate <=> (S)-2-Aminobutanoate. (S)-2-Aminobutanoate + 2-Oxoglutarate <=> 2-Oxobutanoate + L-Glutamate (R10991, EC 2.6.1.42). Catalysed by branched-chain amino acid aminotransferase: PL335_01170, PL335_11705, PL335_13060.
(S)-2-Aminobutanoate => gamma-L-Glutamyl-L-2-aminobutyrate. ATP + L-Glutamate + (S)-2-Aminobutanoate <=> ADP + Orthophosphate + gamma-L-Glutamyl-L-2-aminobutyrate (R10993, EC 6.3.2.2). Catalysed by glutamate---cysteine ligase: PL335_02960.
O-Succinyl-L-homoserine => L-Homocysteine. O-Succinyl-L-homoserine + Hydrogen sulfide <=> L-Homocysteine + Succinate (R01288, EC 2.5.1.48, 2.5.1.-). Catalysed by cystathionine gamma-synthase: PL335_09855; O-succinylhomoserine sulfhydrylase: metZ (PL335_05085).
L-Cysteine <=> Pyruvate. L-Cysteine + H2O <=> Hydrogen sulfide + Pyruvate + Ammonia (R00782, EC 4.4.1.13). Catalysed by cysteine-S-conjugate beta-lyase: PL335_14805.
3-Sulfino-L-alanine => 3-Sulfinylpyruvate. 3-Sulfino-L-alanine + 2-Oxoglutarate <=> 3-Sulfinylpyruvate + L-Glutamate (R02619, EC 2.6.1.1). Catalysed by aspartate aminotransferase: PL335_04515; aspartate aminotransferase: PL335_01490.
Mercaptopyruvate => Pyruvate. Mercaptopyruvate + Thioredoxin <=> Hydrogen sulfide + Pyruvate + Thioredoxin disulfide (R03105, EC 2.8.1.2). Catalysed by thiosulfate/3-mercaptopyruvate sulfurtransferase: sseA (PL335_01485).
L-Cysteine <=> Mercaptopyruvate. L-Cysteine + 2-Oxoglutarate <=> Mercaptopyruvate + Glutamate (R00896, EC 2.6.1.1). Catalysed by aspartate aminotransferase: PL335_04515; aspartate aminotransferase: PL335_01490.
L-Cysteate <=> 3-Sulfopyruvate. L-Cysteate + 2-Oxoglutarate <=> 3-Sulfopyruvate + L-Glutamate (R02433, EC 2.6.1.1). Catalysed by aspartate aminotransferase: PL335_04515; aspartate aminotransferase: PL335_01490.
L-Cystine => Thiocysteine. L-Cystine + H2O <=> Pyruvate + Ammonia + Thiocysteine (R02408, EC 4.4.1.13). Catalysed by cysteine-S-conjugate beta-lyase: PL335_14805.
L-Serine => Dehydroalanine. L-Serine <=> Dehydroalanine + H2O (R00590, EC 4.3.1.17). Catalysed by L-serine dehydratase: PL335_04990.
O-Phospho-L-serine <=> 3-Phosphonooxypyruvate. O-Phospho-L-serine + 2-Oxoglutarate <=> 3-Phosphonooxypyruvate + L-Glutamate (R04173, EC 2.6.1.52). Catalysed by phosphoserine aminotransferase: PL335_15550.
3-Phosphonooxypyruvate <=> 3-Phospho-D-glycerate. 3-Phospho-D-glycerate + NAD+ <=> 3-Phosphonooxypyruvate + NADH + H+ (R01513, EC 1.1.1.95). Catalysed by D-3-phosphoglycerate dehydrogenase / 2-oxoglutarate reductase: serA (PL335_15555).
O-Phospho-L-serine => L-Cysteine. O-Phospho-L-serine + Hydrogen sulfide <=> L-Cysteine + Orthophosphate (R07274, EC 2.5.1.47). Catalysed by cysteine synthase: PL335_07990.
L-Methionine S-oxide => L-Methionine. L-Methionine + Thioredoxin disulfide + H2O <=> L-Methionine S-oxide + Thioredoxin (R02025, EC 1.8.4.14). Catalysed by L-methionine (R)-S-oxide reductase: PL335_01930.
(2R)-3-Sulfolactate <=> 3-Sulfopyruvate. (2R)-3-Sulfolactate + NAD+ <=> 3-Sulfopyruvate + NADH + H+ (R07136, EC 1.1.1.37). Catalysed by malate dehydrogenase: mdh (PL335_11830).

This pathway is Cysteine and methionine metabolism - Sulfitobacter faviae.
KEGG pathway sfav00270
Class: Metabolism > Amino acid metabolism

Cysteine and methionine are sulfur-containing amino acids. Cysteine is synthesized from serine through different pathways in different organism groups. In bacteria and plants, cysteine is converted from serine (via acetylserine) by transfer of hydrogen sulfide. In animals, methionine-derived homocysteine is used as sulfur source and its condensation product with serine (cystathionine) is converted to cysteine. Cysteine is metabolized to pyruvate in multiple routes. Methionine is an essential amino acid, which animals cannot synthesize. In bacteria and plants, methionine is synthesized from aspartate. S-Adenosylmethionine (SAM), synthesized from methionine and ATP, is a methyl group donor in many important transfer reactions including DNA methylation for regulation of gene expression. SAM may also be used to regenerate methionine in the methionine salvage pathway.

## Modules complete in this genome
Cysteine biosynthesis, serine => cysteine (M00021)
Methionine biosynthesis, aspartate => homoserine => methionine (M00017)
